Phytoene biosynthesis in Streptomyces olivoverticillatus

Class: Carotenoid biosynthesis. Proteins placed by automatic annotation (unreviewed entries).

Other members. Genes: FHS39_004398 (A0A7W7LS16)
